Citrate cycle (TCA cycle) in Aeromonas cavernicola
Subsystem of Aeromonadaceae.ensembl (danielriosgarza/NutritionOrNature), a genome-scale metabolic model of Aeromonas cavernicola. It holds 13 reactions and 13 genes.
The model file names no subsystems; reactions are grouped by the subsystem or pathway that their identifiers have in BiGG, VMH, KEGG or MetaCyc, so a group may be only a fragment of its pathway.

1. (S)-malate:NAD+ oxidoreductase, EC 1.1.1.299, 1.1.1.37
   NAD + L-Malate <-> Oxaloacetate + NADH + H+  (cytosol)
   Genes: 1006623.3.peg.1617 or 1006623.3.peg.1617

2. acetyl-CoA:oxaloacetate C-acetyltransferase (thioester-hydrolysing), EC 2.3.3.1, 2.3.3.16, 2.3.3.3
   Oxaloacetate + Acetyl-CoA + H2O -> CoA + Citrate + H+  (cytosol)
   Genes: 1006623.3.peg.3745 or 1006623.3.peg.3006 or 1006623.3.peg.3475

3. citrate hydro-lyase (cis-aconitate-forming), EC 4.2.1.3, 4.2.1.4
   Citrate <-> cis-Aconitate + H2O  (cytosol)
   Genes: 1006623.3.peg.2366 or 1006623.3.peg.2366

4. isocitrate hydro-lyase (cis-aconitate-forming), EC 4.2.1.3
   Isocitrate <-> cis-Aconitate + H2O  (cytosol)
   Genes: 1006623.3.peg.2366 or 1006623.3.peg.2366

5. acetyl-CoA:oxaloacetate C-acetyltransferase [(pro-S)-carboxymethyl-forming, ADP-phosphorylating], EC 2.3.3.8
   Citrate + ATP + CoA <-> Oxaloacetate + Acetyl-CoA + Phosphate + ADP  (cytosol)
   Genes: 1283284.3.peg.1319

6. Succinate:CoA ligase (ADP-forming), EC 6.2.1.5
   CoA + ATP + Succinate <-> Succinyl-CoA + Phosphate + ADP  (cytosol)
   Genes: 1006623.3.peg.3753 and 1006623.3.peg.3754

7. succinyl-CoA:enzyme N6-(dihydrolipoyl)lysine S-succinyltransferase, EC 2.3.1.61
   Dihydrolipoamide + Succinyl-CoA <-> S-Succinyldihydrolipoamide + CoA  (cytosol)
   Genes: 1006623.3.peg.3752

8. 3-Carboxy-1-hydroxypropyl-ThPP:lipoamde, EC 1.2.4.2
   3-Carboxy-1-hydroxypropyl-ThPP + Lipoamide <-> S-Succinyldihydrolipoamide + TPP  (cytosol)
   Genes: 1006623.3.peg.3751

9. 2-Oxoglutarate:Thiamin diphosphate 2-oxidoreductase(decarboxylating, EC 1.2.4.2
   H+ + TPP + 2-Oxoglutarate -> 3-Carboxy-1-hydroxypropyl-ThPP + CO2  (cytosol)
   Genes: 1006623.3.peg.3751

10. Isocitrate:NAD+ oxidoreductase (decarboxylating), EC 1.1.1.286, 1.1.1.41
   NAD + Isocitrate -> CO2 + 2-Oxoglutarate + NADH  (cytosol)
   Genes: 1006623.3.peg.2568

11. (S)-malate hydro-lyase (fumarate-forming), EC 4.2.1.2
   L-Malate <-> H2O + Fumarate  (cytosol)
   Genes: 1006623.3.peg.1440

12. Isocitrate:NADP+ oxidoreductase (decarboxylating), EC 1.1.1.42
   NADP + Isocitrate <-> NADPH + H+ + Oxalosuccinate  (cytosol)
   Genes: 1006623.3.peg.1025

13. oxalosuccinate carboxy-lyase (2-oxoglutarate-forming), EC 1.1.1.42, 4.1.1.-
   H+ + Oxalosuccinate -> CO2 + 2-Oxoglutarate  (cytosol)
   Genes: 1006623.3.peg.1025